Lysine biosynthesis - Geobacter sulfurreducens PCA
KEGG pathway gsu00300
Organism: Geobacter sulfurreducens PCA (Prokaryotes > Bacteria > Thermodesulfobacteriota > Geobacter)
Genes are placed on KEGG's reference pathway by orthology. The organism may not use every step.
Class: Metabolism > Amino acid metabolism

[Lysine biosynthesis, DAP aminotransferase pathway, aspartate => lysine (module M00527, complete in this genome)]
1) L-Aspartate => 4-Phospho-L-aspartate. ATP + L-Aspartate <=> ADP + 4-Phospho-L-aspartate (R00480, EC 2.7.2.4). Catalysed by aspartate kinase: GSU1799.
2) 4-Phospho-L-aspartate => L-Aspartate 4-semialdehyde. L-Aspartate 4-semialdehyde + Orthophosphate + NADP+ <=> 4-Phospho-L-aspartate + NADPH + H+ (R02291, EC 1.2.1.11). Catalysed by aspartate-semialdehyde dehydrogenase: asd (GSU2878).
3) L-Aspartate 4-semialdehyde => (2S,4S)-4-Hydroxy-2,3,4,5-tetrahydrodipicolinate. L-Aspartate 4-semialdehyde + Pyruvate <=> (2S,4S)-4-Hydroxy-2,3,4,5-tetrahydrodipicolinate + H2O (R10147, EC 4.3.3.7). Catalysed by 4-hydroxy-tetrahydrodipicolinate synthase: dapA (GSU0159).
4) (2S,4S)-4-Hydroxy-2,3,4,5-tetrahydrodipicolinate => 2,3,4,5-Tetrahydrodipicolinate. 2,3,4,5-Tetrahydrodipicolinate + NAD+ + H2O <=> (2S,4S)-4-Hydroxy-2,3,4,5-tetrahydrodipicolinate + NADH + H+ (R04198, EC 1.17.1.8). Catalysed by 4-hydroxy-tetrahydrodipicolinate reductase: dapB (GSU0160). Alternatively: 2,3,4,5-Tetrahydrodipicolinate + NADP+ + H2O <=> (2S,4S)-4-Hydroxy-2,3,4,5-tetrahydrodipicolinate + NADPH + H+ (R04199, EC 1.17.1.8). Catalysed by 4-hydroxy-tetrahydrodipicolinate reductase: dapB.
5) 2,3,4,5-Tetrahydrodipicolinate <=> LL-2,6-Diaminoheptanedioate. LL-2,6-Diaminoheptanedioate + 2-Oxoglutarate <=> 2,3,4,5-Tetrahydrodipicolinate + L-Glutamate + H2O (R07613, EC 2.6.1.83). Catalysed by LL-diaminopimelate aminotransferase: dapL (GSU0162).
6) LL-2,6-Diaminoheptanedioate <=> meso-2,6-Diaminoheptanedioate (R02735, EC 5.1.1.7). Catalysed by diaminopimelate epimerase: dapF (GSU0531).
7) meso-2,6-Diaminoheptanedioate => L-Lysine. meso-2,6-Diaminoheptanedioate <=> L-Lysine + CO2 (R00451, EC 4.1.1.20). Catalysed by diaminopimelate decarboxylase: lysA (GSU0158).

[Further reactions]
- N-Succinyl-2-L-amino-6-oxoheptanedioate <=> N-Succinyl-LL-2,6-diaminoheptanedioate. N-Succinyl-LL-2,6-diaminoheptanedioate + 2-Oxoglutarate <=> N-Succinyl-2-L-amino-6-oxoheptanedioate + L-Glutamate (R04475, EC 2.6.1.17). Catalysed by acetylornithine/N-succinyldiaminopimelate aminotransferase: argD (GSU0151).
- meso-2,6-Diaminoheptanedioate => UDP-N-acetylmuramoyl-L-alanyl-gamma-D-glutamyl-meso-2,6-diaminopimelate. ATP + UDP-N-acetylmuramoyl-L-alanyl-D-glutamate + meso-2,6-Diaminoheptanedioate <=> ADP + Orthophosphate + UDP-N-acetylmuramoyl-L-alanyl-gamma-D-glutamyl-meso-2,6-diaminopimelate (R02788, EC 6.3.2.13). Catalysed by UDP-N-acetylmuramoyl-L-alanyl-D-glutamate--2,6-diaminopimelate ligase: murE (GSU3074).
- UDP-N-acetylmuramoyl-L-alanyl-gamma-D-glutamyl-meso-2,6-diaminopimelate => UDP-N-acetylmuramoyl-L-alanyl-D-glutamyl-6-carboxy-L-lysyl-D-alanyl-D-alanine. ATP + UDP-N-acetylmuramoyl-L-alanyl-gamma-D-glutamyl-meso-2,6-diaminopimelate + D-Alanyl-D-alanine <=> ADP + Orthophosphate + UDP-N-acetylmuramoyl-L-alanyl-D-glutamyl-6-carboxy-L-lysyl-D-alanyl-D-alanine (R04617, EC 6.3.2.10). Catalysed by UDP-N-acetylmuramoyl-tripeptide--D-alanyl-D-alanine ligase: murF (GSU3073).
- L-Homoserine <=> L-Aspartate 4-semialdehyde. L-Homoserine + NAD+ <=> L-Aspartate 4-semialdehyde + NADH + H+ (R01773, EC 1.1.1.3). Catalysed by homoserine dehydrogenase: hom (GSU1693).
- L-Homoserine <=> L-Aspartate 4-semialdehyde. L-Homoserine + NADP+ <=> L-Aspartate 4-semialdehyde + NADPH + H+ (R01775, EC 1.1.1.3). Catalysed by homoserine dehydrogenase: hom.

[Modules complete in this genome]
- Lysine biosynthesis, DAP aminotransferase pathway, aspartate => lysine (M00527)
